Carbohydrate metabolism > nucleotide sugar biosynthesis > GDP-L-fucose biosynthesis > de novo biosynthesis
Lonicera japonica, MapMan bin assignment (PLAZA 5.0)

Identifier: 3.13.2.1
Parent bin: Carbohydrate metabolism > nucleotide sugar biosynthesis > GDP-L-fucose biosynthesis
Child terms with annotated genes: Carbohydrate metabolism > nucleotide sugar biosynthesis > GDP-L-fucose biosynthesis > de novo biosynthesis > GDP-D-mannose 4,6-dehydratase (MUR1) (2); Carbohydrate metabolism > nucleotide sugar biosynthesis > GDP-L-fucose biosynthesis > de novo biosynthesis > GDP-L-fucose synthase (2)

Carbohydrate metabolism > nucleotide sugar biosynthesis > GDP-L-fucose biosynthesis > de novo biosynthesis > GDP-D-mannose 4,6-dehydratase (MUR1) (2):
- Lj2A466T49
- Lj2A474T35

Carbohydrate metabolism > nucleotide sugar biosynthesis > GDP-L-fucose biosynthesis > de novo biosynthesis > GDP-L-fucose synthase (2):
Lj9A723T41 Lj9C724T6
